EMBL GEMs Thermosynechococcus elongatus BP 1: NAD Metabolism
Organism: Thermosynechococcus elongatus BP 1
4 reactions and 2 genes.
The model file names no subsystems; reactions are grouped by the subsystem or pathway that their identifiers have in BiGG, VMH, KEGG or MetaCyc, so a group may be only a fragment of its pathway.

reaction | equation | compartment | EC | gene rule | PMID
NADS2: Nicotinate-mononucleotide adenylyltransferase | ATP + Deamino-NAD+ + L-Glutamine + H2O → AMP + L-Glutamate + H+ + NAD+ + Diphosphate | cytosol | 6.3.5.1 | NP_681970.1 | -
NMNHYD: Nicotinamide ribonucleotide phosphohydrolase | H2O + NMN → Phosphate + N Ribosylnicotinamide C11H15N2O5 | cytosol | 3.1.3.5 | NP_682062.1 | -
NP1: Nucleotide phosphatase | H+ + Nicotinate + Alpha-D-Ribose 1-phosphate → Phosphate + Nicotinate D-ribonucleoside | cytosol | 2.4.2.1 | - | -
NICRNS: Nicotinate D-ribonucleotide synthase (ATP) | ATP + Nicotinate D-ribonucleoside → ADP + H+ + Nicotinate D-ribonucleotide | cytosol | 2.7.1.173 | NP_682062.1 | -